# Ribosome - Ralstonia pseudosolanacearum GMI1000
KEGG pathway rso03010
Organism: Ralstonia pseudosolanacearum GMI1000 (Prokaryotes > Bacteria > Betaproteobacteria > Ralstonia)
Genes are placed on KEGG's reference pathway by orthology. The organism may not use every step.
Class: Genetic Information Processing > Translation

Genes
- rpsA (RSc0909): probable 30s ribosomal subunit protein s1 [K02945]
- rpsB (RSc1404): probable 30s ribosomal protein s2. [K02967]
- rpsC (RSc3013): probable 30s ribosomal protein s3. [K02982]
- rpsD (RSc2994): probable 30s ribosomal protein s4. [K02986]
- rpsE (RSc3002): probable 30s ribosomal protein s5. [K02988]
- rpsF (RSc1307): probable 30s ribosomal protein s6. [K02990]
- rpsG (RSc3023): probable 30s ribosomal protein s7. [K02992]
- rpsH (RSc3005): probable 30s ribosomal protein s8. [K02994]
- rpsI (RSc0491): probable 30s ribosomal protein s9. [K02996]
- rpsJ (RSc3020): probable 30s ribosomal protein s10. [K02946]
- rpsK (RSc2995): probable 30s ribosomal protein s11. [K02948]
- rpsL (RSc3024): probable 30s ribosomal protein s12. [K02950]
- rpsM (RSc2996): probable 30s ribosomal protein s13. [K02952]
- rpsN (RSc3006): probable 30s ribosomal protein s14. [K02954]
- rpsO (RSc2069): probable 30s ribosomal subunit protein s15 [K02956]
- rpsP (RSc0933): probable 30s ribosomal protein s16. [K02959]
- rpsQ (RSc3010): probable 30s ribosomal subunit protein s17 [K02961]
- rpsR (RSc1309): probable 30s ribosomal protein s18. [K02963]
- rpsS (RSc3015): probable 30s ribosomal protein s19. [K02965]
- rpsT (RSc2556): probable 30s ribosomal protein s20. [K02968]
- rpsU (RSc0008): probable 30s ribosomal protein s21. [K02970]
- rplA (RSc3037): probable 50s ribosomal subunit protein l1 (rrna-binding translation regulation repressor rna-binding) [K02863]
- rplB (RSc3016): probable 50s ribosomal protein l2. [K02886]
- rplC (RSc3019): probable 50s ribosomal protein l3. [K02906]
- rplD (RSc3018): probable 50s ribosomal protein l4. [K02926]
- rplE (RSc3007): probable ribosomal protein l5. [K02931]
- rplF (RSc3004): probable 50s ribosomal subunit protein l6 [K02933]
- rplL (RSc3035): probable 50s ribosomal protein l7/l12. [K02935]
- rplI (RSc1310): probable 50s ribosomal protein l9. [K02939]
- rplJ (RSc3036): probable 50s ribosomal protein l10. [K02864]
- rplK (RSc3038): probable 50s ribosomal subunit protein l11 (methylation rna-binding) [K02867]
- rplM (RSc0490): probable 50s ribosomal protein l13 [K02871]
- rplN (RSc3009): probable 50s ribosomal subunit protein l14 [K02874]
- rplO (RSc3000): probable 50s ribosomal subunit protein l15 [K02876]
- rplP (RSc3012): probable 50s ribosomal subunit protein l16 [K02878]
- rplQ (RSc2992): probable 50s ribosomal subunit protein l17 [K02879]
- rplR (RSc3003): probable 50s ribosomal protein l18. [K02881]
- rplS (RSc0936): probable 50s ribosomal protein l19. [K02884]
- rplT (RSc1580): probable 550s ribosomal protein l20. [K02887]
- rplU (RSc2822): probable 50s ribosomal subunit protein l21 [K02888]
- rplV (RSc3014): probable 50s ribosomal protein l22. [K02890]
- rplW (RSc3017): probable 50s ribosomal subunit protein l23 [K02892]
- rplX (RSc3008): probable 50s ribosomal protein l24. [K02895]
- rplY (RSc0394): putative 50s ribosomal protein l25 (general stress protein ctc). [K02897]
- rpmA (RSc2821): probable 50s ribosomal protein l27. [K02899]
- rpmB (RSc2445): probable 50s ribosomal protein l28. [K02902]
- rpmC (RSc3011): probable 50s ribosomal protein l29. [K02904]
- rpmD (RSc3001): probable 50s ribosomal subunit protein l30 [K02907]
- rpmE (RSc1182): probable 50s ribosomal protein l31 type b. [K02909]
- rpmF (RSc1048): probable 550s ribosomal protein l32. [K02911]
- rpmG (RSc2446): probable 50s ribosomal protein l33. [K02913]
- rpmH (RSc0001): probable 50s ribosomal protein l34 [K02914]
- rpmI (RSc1579): probable 50s ribosomal protein l35. [K02916]
- rpmJ (RSc2997): probable 50s ribosomal protein l36. [K02919]
- rRNA-16S (rRNA-16S_rRNA): ribosomal RNA-16S ribosomal RNA [K01977]
- rRNA-16S (rRNAhypo_16S): ribosomal RNA-hypothetical 16S [K01977]
- rRNA-16S (rRNAhypo_16S_rRNA): ribosomal RNA-hypothetical 16S ribosomal RNA [K01977]
- rRNA-16S (rRNAprob_16S_rRNA): ribosomal RNA-probable 16S ribosomal RNA [K01977]
- rRNA-23S (rRNA-23S_rRNA-1): ribosomal RNA-23S ribosomal RNA [K01980]
- rRNA-23S (rRNA-23S_rRNA-2): ribosomal RNA-23S ribosomal RNA [K01980]
- rRNA-23S (rRNAhypo_23S_rRNA): ribosomal RNA-hypothetical 23S ribosomal RNA [K01980]
- rRNA-23S (rRNAhypo_23S): ribosomal RNA-hypothetical 23S [K01980]
- rrna_c1 or RS06156 (RS06156): CHROMOSOMALRIBOSOMAL DNA LOCUS 1 [K01980]
- rrna_c2 or RS06159 (RS06159): RIBOSOMAL DNA CHROMOSOMAL LOCUS 2 [K01980]
- rrna_c3 or RS06158 (RS06158): RIBOSOMAL DNA CHROMOSAL LOCUS 3 [K01980]
- rrna_p or RS06160 (RS06160): RIBOSOMAL RNA LOCUS [K01980]
- rRNA-5S (rRNA-5S_rRNA-1): ribosomal RNA-5S ribosomal RNA [K01985]
- rRNA-5S (rRNAhypo_5S): ribosomal RNA-hypothetical 5S [K01985]
- rRNA-5S (rRNAhypo_5S_rRNA): ribosomal RNA-hypothetical 5S ribosomal RNA [K01985]
- rRNA-5S (rRNA-5S_rRNA-2): ribosomal RNA-5S ribosomal RNA [K01985]
